CDP-diacylglycerol biosynthesis in Rhynchophorus ferrugineus

Class: Phospholipid metabolism. Proteins placed by automatic annotation (unreviewed entries).

Sub-pathway: CDP-diacylglycerol from sn-glycerol 3-phosphate
Step 3 of 3: phosphatidate cytidylyltransferase (EC 2.7.7.41). Genes: GWI33_017834 (A0A834HYE9), GWI33_017151 (A0A834HZ76), GWI33_000867 (A0A834ILP4), GWI33_009930 (A0A834MCK1)
  a 1,2-diacyl-sn-glycero-3-phosphate + CTP + H(+) = a CDP-1,2-diacyl-sn-glycerol + diphosphate [RHEA:16229]
